Organism: Aspergillus parasiticus. Proteins placed by automatic annotation (unreviewed entries).

Sub-pathway: D-ribose 5-phosphate from beta-D-ribopyranose
Step 2 of 2: ribokinase (EC 2.7.1.15). Genes: BDV34DRAFT_198391 (A0A5N6DIB0), BDV34DRAFT_63249 (A0A5N6E3T0)
  D-ribose + ATP = D-ribose 5-phosphate + ADP + H(+) [RHEA:13697]

Pathway: D-ribose degradation (carbohydrate metabolism) in Aspergillus parasiticus.
